Glycine, serine and threonine metabolism in Xanthomonas phaseoli pv. manihotis str. CIO151
Subsystem of Xam_rpfCGH_CSM_workspace (davidoctaviobotero/Xpm_metabolic_model), a genome-scale metabolic model of Xanthomonas phaseoli pv. manihotis str. CIO151. It holds 5 reactions and 8 genes.
The model file names no subsystems; reactions are grouped by the subsystem or pathway that their identifiers have in BiGG, VMH, KEGG or MetaCyc, so a group may be only a fragment of its pathway.

1. Glycine-cleavage complex (GCCa), EC 1.4.4.2
   Glycine + Lipoylprotein S2X → CO2 + S Aminomethyldihydrolipoylprotein CH6NS2X  (cytosol)
   Genes: 1185660.4.peg.3027

2. Phosphoserine aminotransferase (PSAT), EC 2.6.1.52
   2-Oxoglutarate + O-Phospho-L-serine ⇌ L-Glutamate + 3-Phosphohydroxypyruvate  (cytosol)
   Genes: 1185660.4.peg.1509

3. Phosphoserine phosphatase (PSP), EC 3.1.3.3
   H2O + O-Phospho-L-serine → Phosphate + L-Serine  (cytosol)
   Genes: 1185660.4.peg.2954 or (1185660.4.peg.455 or 1185660.4.peg.1624)

4. L-cysteine (CYS), EC 4.2.1.22, 4.4.1.1
   H+ + L-Serine + Hydrogen sulfide ⇌ H2O + L-Cysteine  (cytosol)
   Genes: 1185660.4.peg.4405 or 1185660.4.peg.3491

5. L-threonine 3-dehydrogenase, mitochondrial (R01465m), EC 1.1.1.103
   H+ + NADH + L-2-Amino-3-oxobutanoate ⇌ NAD+ + L-Threonine  (cytosol)
   Genes: 1185660.4.peg.1051 or 1185660.4.peg.1051

Genes: 1185660.4.peg.4405, 1185660.4.peg.3491, 1185660.4.peg.3027, 1185660.4.peg.1509, 1185660.4.peg.2954, 1185660.4.peg.455, 1185660.4.peg.1624, 1185660.4.peg.1051